Target: Mmp15
Organism: Mus musculus (translated from human by orthology)
Identifier: O54732
Protein name: Matrix metalloproteinase-15

Regulation collected from pathway and interaction resources:
- Gnrhr (Gonadotropin-releasing hormone receptor) activates Mmp15 [SPIKE; PMID 17201186]
- E2f1 (Transcription factor E2F1) induces transcription of Mmp15 [ExTRI, NTNU.Curated, RegNetwork, TRED, DoRothEA confidence D; PMID 22086850]